A KEGG organism pathway
Organism: Xenorhabdus sp. TH1 (Prokaryotes > Bacteria > Enterobacteria > Xenorhabdus)
Projected from a reference pathway through KEGG orthologs, so not all of it need apply to this organism.
Only part of this genome's gene assignments is listed here.

## Genes
- pnp (WDV74_14920): polyribonucleotide nucleotidyltransferase [K00962; EC 2.7.7.8]
- ruvC (WDV74_08325): crossover junction endodeoxyribonuclease RuvC [K01159; EC 3.1.21.10]
- dnaB (WDV74_02985): replicative DNA helicase [K02314; EC 5.6.2.3]
- dnaG (WDV74_02120): DNA primase [K02316; EC 2.7.7.101]
- polA (WDV74_01090): DNA polymerase I [K02335; EC 2.7.7.7]
- dnaE (WDV74_02790): DNA polymerase III subunit alpha [K02337; EC 2.7.7.7]
- dnaN (WDV74_00010): DNA polymerase III subunit beta [K02338; EC 2.7.7.7]
- holB (WDV74_06075): DNA polymerase III subunit delta' [K02341; EC 2.7.7.7]
- dnaQ (WDV74_12850): DNA polymerase III subunit epsilon [K02342; EC 2.7.7.7]
- dnaX (WDV74_13085): DNA polymerase III subunit gamma/tau [K02343; EC 2.7.7.7]
- WDV74_13955: DNA polymerase III subunit psi [K02344; EC 2.7.7.7]
- WDV74_09810: DNA polymerase III subunit theta [K02345; EC 2.7.7.7]
- sbcD (WDV74_13430): DNA repair protein SbcD/Mre11 [K03547]
- recA (WDV74_11840): recombination protein RecA [K03553]
- recD (WDV74_02505): exodeoxyribonuclease V alpha subunit [K03581; EC 3.1.11.5]
- recB (WDV74_02500): exodeoxyribonuclease V beta subunit [K03582; EC 3.1.11.5]
- recC (WDV74_02490): exodeoxyribonuclease V gamma subunit [K03583; EC 3.1.11.5]
- recO (WDV74_04630): DNA repair protein RecO (recombination protein O) [K03584]
- recF (WDV74_00015): DNA replication and repair protein RecF [K03629]
- recN (WDV74_04550): DNA repair protein RecN (Recombination protein N) [K03631]
- recQ (WDV74_15330): ATP-dependent DNA helicase RecQ [K03654; EC 5.6.2.4]
- recG (WDV74_00835): ATP-dependent DNA helicase RecG [K03655; EC 5.6.2.4]
- priA (WDV74_15990): primosomal protein N' (replication factor Y) (superfamily II helicase) [K04066; EC 5.6.2.4]
- recJ (WDV74_04040): single-stranded-DNA-specific exonuclease [K07462; EC 3.1.-.-]

Name of this pathway: Homologous recombination - Xenorhabdus sp. TH1
KEGG pathway xet03440
Class: Genetic Information Processing > Replication and repair
